Sulfur metabolism - Yersinia intermedia
KEGG pathway yin00920
Organism: Yersinia intermedia (Prokaryotes > Bacteria > Enterobacteria > Yersinia)
Projected from a reference pathway through KEGG orthologs, so not all of it need apply to this organism.
Class: Metabolism > Energy metabolism

Sulfur is an essential element for life and the metabolism of organic sulfur compounds plays an important role in the global sulfur cycle. Sulfur occurs in various oxidation states ranging from +6 in sulfate to -2 in sulfide (H2S). Sulfate reduction can occur in both an energy consuming assimilatory pathway and an energy producing dissimilatory pathway. The assimilatory pathway, which is found in a wide range of organisms, produces reduced sulfur compounds for the biosynthesis of S-containing amino acids and does not lead to direct excretion of sulfide. In the dissimilatory pathway, which is restricted to obligatory anaerobic bacterial and archaeal lineages, sulfate (or sulfur) is the terminal electron acceptor of the respiratory chain producing large quantities of inorganic sulfide. Both pathways start from the activation of sulfate by reaction with ATP to form adenylyl sulfate (APS). In the assimilatory pathway APS is converted to 3'-phosphoadenylyl sulfate (PAPS) and then reduced to sulfite, and sulfite is further reduced to sulfide by the assimilatory sulfite reductase. In the dissimilatory pathway APS is directly reduced to sulfite, and sulfite is further reduced to sulfide by the dissimilatory sulfite reductase. The capacity for oxidation of sulfur is quite widespread among bacteria and archaea, comprising phototrophs and chemolithoautotrophs. The SOX (sulfur-oxidation) system is a well-known sulfur oxidation pathway and is found in both photosynthetic and non-photosynthetic sulfur-oxidizing bacteria. Green sulfur bacteria and purple sulfur bacteria carry out anoxygenic photosynthesis with reduced sulfur compounds such as sulfide and elemental sulfur, as well as thiosulfate (in some species with the SOX system), as the electron donor for photoautotrophic growth. In some chemolithoautotrophic sulfur oxidizers (such as Thiobacillus denitrificans), it has been suggested that dissimilatory sulfur reduction enzymes operate in the reverse direction, forming a sulfur oxidation pathway from sulfite to APS and then to sulfate.

## Assimilatory sulfate reduction, sulfate => H2S (module M00176, complete in this genome)
(1) Sulfate <=> Adenylyl sulfate. ATP + Sulfate <=> Diphosphate + Adenylyl sulfate (R00529, EC 2.7.7.4). Catalysed by sulfate adenylyltransferase subunit 1: cysN (CH53_937); sulfate adenylyltransferase subunit 2: cysD (CH53_938).
(2) Adenylyl sulfate => 3'-Phosphoadenylyl sulfate. ATP + Adenylyl sulfate <=> ADP + 3'-Phosphoadenylyl sulfate (R00509, EC 2.7.1.25). Catalysed by adenylylsulfate kinase: cysC (CH53_936).
(3) 3'-Phosphoadenylyl sulfate => Sulfite. Thioredoxin + 3'-Phosphoadenylyl sulfate <=> Thioredoxin disulfide + Sulfite + Adenosine 3',5'-bisphosphate (R02021, EC 1.8.4.8). Catalysed by phosphoadenosine phosphosulfate reductase: cysH (CH53_943).
(4) Sulfite <=> Hydrogen sulfide. Hydrogen sulfide + 3 NADP+ + 3 H2O <=> Sulfite + 3 NADPH + 3 H+ (R00858, EC 1.8.1.2). Catalysed by sulfite reductase (NADPH) flavoprotein alpha-component: CH53_945; sulfite reductase (NADPH) hemoprotein beta-component: cysI (CH53_944).

## Cysteine biosynthesis, serine => cysteine (module M00021, complete in this genome)
(1) L-Serine => O-Acetyl-L-serine. L-Serine + Acetyl-CoA <=> O-Acetyl-L-serine + CoA (R00586, EC 2.3.1.30). Catalysed by serine O-acetyltransferase: cysE (CH53_1877).
(2) O-Acetyl-L-serine + Hydrogen sulfide => L-Cysteine. O-Acetyl-L-serine + Hydrogen sulfide <=> L-Cysteine + Acetate (R00897, EC 2.5.1.47). Catalysed by cysteine synthase: cysK (CH53_524), CH53_2871.

## Further reactions
* 3'-Phosphoadenylyl sulfate => Adenylyl sulfate. 3'-Phosphoadenylyl sulfate + H2O <=> Adenylyl sulfate + Orthophosphate (R00508, EC 3.1.3.7). Catalysed by 3'(2'), 5'-bisphosphate nucleotidase: cysQ (CH53_1317).
* O-Succinyl-L-homoserine + Hydrogen sulfide => Succinate + L-Homocysteine. O-Succinyl-L-homoserine + Hydrogen sulfide <=> L-Homocysteine + Succinate (R01288, EC 2.5.1.48). Catalysed by cystathionine gamma-synthase: metB (CH53_1907).
* Dimethyl sulfoxide => Dimethyl sulfide. Dimethyl sulfide + Menaquinone + H2O <=> Dimethyl sulfoxide + Menaquinol (R09501, EC 1.8.5.3). Catalysed by anaerobic dimethyl sulfoxide reductase subunit A: dmsA (CH53_839), CH53_491; anaerobic dimethyl sulfoxide reductase subunit B: dmsB (CH53_838), dmsB (CH53_492); anaerobic dimethyl sulfoxide reductase subunit C: CH53_837, CH53_493.
* Thiosulfate => Sulfite. Thiosulfate + Cyanide ion <=> Sulfite + Thiocyanate (R01931, EC 2.8.1.1). Catalysed by thiosulfate/3-mercaptopyruvate sulfurtransferase: CH53_3223; thiosulfate sulfurtransferase: glpE (CH53_1571).
* Tetrathionate => Thiosulfate. Tetrathionate + 2 e- <=> 2 Thiosulfate (R10150). Catalysed by tetrathionate reductase subunit A: CH53_25; tetrathionate reductase subunit B: CH53_27; tetrathionate reductase subunit C: CH53_26.
* L-Homoserine => O-Succinyl-L-homoserine. Succinyl-CoA + L-Homoserine <=> CoA + O-Succinyl-L-homoserine (R01777, EC 2.3.1.46). Catalysed by homoserine O-succinyltransferase/O-acetyltransferase: metA (CH53_2120).
* Taurine => Sulfite. Taurine + 2-Oxoglutarate + Oxygen <=> Sulfite + Aminoacetaldehyde + Succinate + CO2 (R05320, EC 1.14.11.17). Catalysed by taurine dioxygenase: tauD (CH53_1508).

## Other genes on the map
* CH53_544: sulfate ABC transporter, sulfate-binding family protein [K02048]
* CH53_1888: sulfate ABC transporter, sulfate-binding family protein [K23163]
* cysT (CH53_543): sulfate ABC transporter, permease protein CysT [K02046]
* cysW (CH53_542): sulfate ABC transporter, permease protein CysW [K02047]
* cysA (CH53_541): sulfate ABC transporter, ATP-binding family protein [K02045; EC 7.3.2.3]
* tauA (CH53_1512): taurine ABC transporter, periplasmic binding protein [K15551]
* CH53_1510: binding--dependent transport system inner membrane component family protein [K15552]
* CH53_1511: ABC transporter family protein [K10831; EC 7.6.2.7]

## Modules complete in this genome
* Cysteine biosynthesis, serine => cysteine (M00021)
* Assimilatory sulfate reduction, sulfate => H2S (M00176)
